Phenylalanine, tyrosine and tryptophan biosynthesis - Plasmodium vivax
KEGG pathway pvx00400
Organism: Plasmodium vivax (Eukaryotes > Protists > Alveolates > Apicomplexans)
The steps and any description are KEGG's general ones. This genome's genes are matched to them by orthology.
Class: Metabolism > Amino acid metabolism

[Reactions]
5-O-(1-Carboxyvinyl)-3-phosphoshikimate => Chorismate. 5-O-(1-Carboxyvinyl)-3-phosphoshikimate <=> Chorismate + Orthophosphate (R01714, EC 4.2.3.5). Catalysed by chorismate synthase: PVX_114265.
Phenylpyruvate <=> L-Phenylalanine. L-Phenylalanine + 2-Oxoglutarate <=> Phenylpyruvate + L-Glutamate (R00694, EC 2.6.1.1). Catalysed by aspartate aminotransferase, mitochondrial: PVX_003655.
3-(4-Hydroxyphenyl)pyruvate <=> L-Tyrosine. L-Tyrosine + 2-Oxoglutarate <=> 3-(4-Hydroxyphenyl)pyruvate + L-Glutamate (R00734, EC 2.6.1.1). Catalysed by aspartate aminotransferase, mitochondrial: PVX_003655.
